3,4-Dihydroxyphenylacetaldehyde (3-hydroxyanthranilate 3,4-dioxygenase, Haao, UniProt Q64556)

Organism: Rattus norvegicus
EC: 1.13.11.6
Copies in the complex: 2

Function
Catalyzes the oxidative ring opening of 3-hydroxyanthranilate to 2-amino-3-carboxymuconate semialdehyde, which spontaneously cyclizes to quinolinate.

Reactions catalysed
3,4-Dihydroxyphenylacetaldehyde + NAD + Water => 3,4-Dihydroxybenzeneacetic acid + NADH + Hydrogen Ion
3-Hydroxyanthranilic acid + Oxygen => 2-Amino-3-carboxymuconic acid semialdehyde